Protein modification > phosphorylation > protein dual-specifity phosphatase families
Daucus carota, MapMan bin assignment (PLAZA 5.0)

Identifier: 18.4.27
Parent bin: Protein modification > phosphorylation
Child terms with annotated genes: Protein modification > phosphorylation > protein dual-specifity phosphatase families > MAP-kinase phosphatase (10)

Protein modification > phosphorylation > protein dual-specifity phosphatase families > MAP-kinase phosphatase (10):
- DCAR_021407
- DCAR_007042
- DCAR_026502
- DCAR_019163
- DCAR_019737
- DCAR_025658
- DCAR_030601
- DCAR_015225
- DCAR_009136
- DCAR_002412
